# Fructose and mannose metabolism - Streptomyces rimosus
KEGG pathway srim00051
Organism: Streptomyces rimosus (Prokaryotes > Bacteria > Actinomycetota > Streptomyces)
Derived from the reference map by orthology, which does not show that the pathway is active here.
Class: Metabolism > Carbohydrate metabolism

## GDP-Man biosynthesis, Fru-6P => GDP-Man (module M01000, complete in this genome)
1) D-Fructose 6-phosphate <=> D-Mannose 6-phosphate. D-Mannose 6-phosphate <=> D-Fructose 6-phosphate (R00772, EC 5.3.1.8). Catalysed by mannose-6-phosphate isomerase: manA (CP984_24990), CP984_38205.
2) D-Mannose 6-phosphate <=> D-Mannose 1-phosphate (R01818, EC 5.4.2.8). Catalysed by phosphomannomutase: CP984_14685, CP984_24975; mannose-1-phosphate guanylyltransferase / phosphomannomutase: CP984_35695.
3) D-Mannose 1-phosphate => GDP-mannose. GTP + D-Mannose 1-phosphate <=> Diphosphate + GDP-mannose (R00885, EC 2.7.7.13). Catalysed by mannose-1-phosphate guanylyltransferase: CP984_24915; mannose-1-phosphate guanylyltransferase / phosphomannomutase: CP984_35695.

## Further reactions
  GDP-mannose => GDP-4-dehydro-6-deoxy-D-mannose. GDP-mannose <=> GDP-4-dehydro-6-deoxy-D-mannose + H2O (R00888, EC 4.2.1.47). Catalysed by GDPmannose 4,6-dehydratase: CP984_01795.
  D-Fructose => D-Fructose 6-phosphate. ATP + D-Fructose <=> ADP + D-Fructose 6-phosphate (R00760, EC 2.7.1.4). Catalysed by fructokinase: CP984_31210.
  D-Fructose 6-phosphate => D-Fructose 1,6-bisphosphate. ATP + D-Fructose 6-phosphate <=> ADP + D-Fructose 1,6-bisphosphate (R00756, EC 2.7.1.11). Catalysed by ATP-dependent phosphofructokinase / diphosphate-dependent phosphofructokinase: CP984_12175, CP984_30280, CP984_37730.
  D-Fructose 1,6-bisphosphate => D-Fructose 6-phosphate. D-Fructose 1,6-bisphosphate + H2O <=> D-Fructose 6-phosphate + Orthophosphate (R00762, EC 3.1.3.11). Catalysed by fructose-1,6-bisphosphatase II: glpX (CP984_14085).
  D-Fructose 6-phosphate <=> D-Fructose 1,6-bisphosphate. Diphosphate + D-Fructose 6-phosphate <=> Orthophosphate + D-Fructose 1,6-bisphosphate (R00764, EC 2.7.1.90). Catalysed by ATP-dependent phosphofructokinase / diphosphate-dependent phosphofructokinase: CP984_12175, CP984_30280, CP984_37730.
  D-Fructose 1,6-bisphosphate <=> D-Glyceraldehyde 3-phosphate. D-Fructose 1,6-bisphosphate <=> Glycerone phosphate + D-Glyceraldehyde 3-phosphate (R01068, EC 4.1.2.13). Catalysed by fructose-bisphosphate aldolase, class II: CP984_06035, CP984_20740.
  D-Glyceraldehyde 3-phosphate <=> Glycerone phosphate (R01015, EC 5.3.1.1). Catalysed by triosephosphate isomerase (TIM): CP984_31310.
  D-Fructose 1-phosphate <=> Glycerone phosphate + D-Glyceraldehyde (R02568, EC 4.1.2.13). Catalysed by fructose-bisphosphate aldolase, class II: CP984_06035, CP984_20740.
  D-Fructose 1-phosphate => D-Fructose 1,6-bisphosphate. ATP + D-Fructose 1-phosphate <=> ADP + D-Fructose 1,6-bisphosphate (R13203, EC 2.7.1.56). Catalysed by 1-phosphofructokinase: pfkB (CP984_23795).
  D-Fructose => D-Fructose 1-phosphate. Protein N(pi)-phospho-L-histidine + D-Fructose <=> Protein histidine + D-Fructose 1-phosphate (R03232, EC 2.7.1.202). Catalysed by fructose PTS system EIIA component: CP984_08825; fructose PTS system EIIBC or EIIC component: CP984_23800.
  D-Sorbitol <=> D-Fructose. D-Sorbitol + NAD+ <=> D-Fructose + NADH + H+ (R00875, EC 1.1.1.14). Catalysed by L-iditol 2-dehydrogenase: CP984_37615.
  alpha-D-Glucose <=> D-Fructose (R00878, EC 5.3.1.5). Catalysed by xylose isomerase: xylA (CP984_04650).
  L-Fuculose 1-phosphate => (S)-Lactaldehyde + Glycerone phosphate. L-Fuculose 1-phosphate <=> Glycerone phosphate + (S)-Lactaldehyde (R02262, EC 4.1.2.17). Catalysed by L-fuculose-phosphate aldolase: CP984_00730, CP984_31725.
  D-Allose 6-phosphate <=> D-Allulose 6-phosphate (R09030, EC 5.3.1.6). Catalysed by ribose 5-phosphate isomerase B: CP984_05215, CP984_26895.
  L-Fucose => L-Fucono-1,5-lactone. L-Fucose + NAD+ <=> L-Fucono-1,5-lactone + NADH + H+ (R08926, EC 1.1.1.122). Catalysed by D-threo-aldose 1-dehydrogenase: CP984_33140.
  L-Fucono-1,5-lactone => L-Fuconate. L-Fucono-1,5-lactone + H2O <=> L-Fuconate (R10689, EC 3.1.1.120). Catalysed by L-fucono-1,5-lactonase: CP984_33145.
  L-Fuconate => 2-Dehydro-3-deoxy-L-fuconate. L-Fuconate <=> 2-Dehydro-3-deoxy-L-fuconate + H2O (R03688, EC 4.2.1.68). Catalysed by L-fuconate dehydratase: CP984_33115.
  D-Mannitol 1-phosphate <=> Mannitol. D-Mannitol 1-phosphate + H2O <=> Mannitol + Orthophosphate (R02167, EC 3.1.3.22). Catalysed by mannitol-1-/sugar-/sorbitol-6-phosphatase: CP984_28445, CP984_33825.

## Compounds on the reference map, across all species
D-Fructose 6-phosphate; D-Fructose; GDP-mannose; Glycerone phosphate; D-Glyceraldehyde 3-phosphate; D-Mannose; (S)-Lactate; L-Sorbose; alpha-D-Glucose; D-Mannose 6-phosphate; GDP-L-fucose; D-Fructose 1,6-bisphosphate; Mannitol; (S)-Lactaldehyde; Mannan; L-Rhamnose; D-Glyceraldehyde; D-Mannose 1-phosphate; D-Mannitol 1-phosphate; beta-D-Fructose 2,6-bisphosphate; D-Sorbitol; L-Rhamnulose; GDP-D-mannuronate; L-Fucose; D-Fructose 1-phosphate; Sorbitol 6-phosphate; L-Fuculose 1-phosphate; L-Rhamnulose 1-phosphate; GDP-4-dehydro-6-deoxy-D-mannose; Fructan; D-Allose; L-Fuconate; L-Fuculose; (Alginate)n; L-Rhamnonate; L-Rhamnofuranose; 1,4-beta-D-Mannan; Sorbose 1-phosphate; D-Allose 6-phosphate; GDP-6-deoxy-D-talose; L-Fucose 1-phosphate; L-Rhamnono-1,4-lactone; GDP-6-deoxy-D-mannose; beta-D-Fructose 2-phosphate; 2-Dehydro-3-deoxy-L-fuconate; 2-Dehydro-3-deoxy-L-rhamnonate; (beta-D-Mannuronate)n; Oligouronide with 4-deoxy-alpha-L-erythro-hex-4-enopyranuronosyl group; ADP-mannose; 2-(alpha-D-Mannosyl)-3-phosphoglycerate; 2-O-(alpha-D-Mannosyl)-D-glycerate; L-Fucono-1,5-lactone; D-Allulose 6-phosphate; 2,4-Diketo-3-deoxy-L-fuconate; beta-L-Fucopyranose

## Modules complete in this genome
  GDP-Man biosynthesis, Fru-6P => GDP-Man (M01000)

## Related pathways
  Glycolysis / Gluconeogenesis; Galactose metabolism; Ascorbate and aldarate metabolism; Amino sugar and nucleotide sugar metabolism; Pyruvate metabolism
